Pathway: Penicillin and cephalosporin biosynthesis - Burkholderia plantarii ATCC 43733
KEGG pathway bpla00311
Organism: Burkholderia plantarii ATCC 43733 (Prokaryotes > Bacteria > Betaproteobacteria > Burkholderia)
Projected from a reference pathway through KEGG orthologs, so not all of it need apply to this organism.
Class: Metabolism > Biosynthesis of other secondary metabolites

Penicillins (Penams) and cephalosporins (cephems) are beta-lactam antibiotics containing 6-aminopenicillanate (6-APA) and 7-aminocephalosporanate (7-ACA) nuclei, respectively. 6-APA and 7-ACA are key intermediates for a variety of semisynthetic penicillin and cephalosporin derivatives. Penicillins are produced only by fungi, while cephalosporins (including cephamycins) are produced by fungi and bacteria. Both antibiotics are synthesized from L-2-aminoadipate, L-cysteine and L-valine through a common pathway. It starts with the condensation of these three amino acids by the non-ribosomal peptide synthetase to form the tripeptide delta-(L-2-aminoadipyl)-L-cysteinyl-D-valine (ACV). The linear ACV tripeptide is then converted to bicyclic isopenicillin N by isopenicillin N synthase, in which the beta-lactam ring is formed. Isopenicillin N is the branch point of penicillin and cephalosporin pathways.

## Reactions
* Penicillin => 6-Aminopenicillanate. Penicillin + H2O <=> Carboxylate + 6-Aminopenicillanate (R02170, EC 3.5.1.11). Catalysed by penicillin G amidase: bpln_1g13980, bpln_2g27180.
* Penicillin => Penicilloic acid. Penicillin + H2O <=> Penicilloic acid (R06363, EC 3.5.2.6). Catalysed by beta-lactamase class A: bpln_2g11580.
